RNA processing > RNA modification > tRNA methylation > TRM6-TRM61 tRNA adenosine-methyltransferase complex
Chenopodium quinoa, MapMan bin assignment (PLAZA 5.0)

Identifier: 16.5.7.1
Parent bin: RNA processing > RNA modification > tRNA methylation
Child terms with annotated genes: RNA processing > RNA modification > tRNA methylation > TRM6-TRM61 tRNA adenosine-methyltransferase complex > component TRM61 (2); RNA processing > RNA modification > tRNA methylation > TRM6-TRM61 tRNA adenosine-methyltransferase complex > component TRM6 (2)

RNA processing > RNA modification > tRNA methylation > TRM6-TRM61 tRNA adenosine-methyltransferase complex > component TRM61 (2):
AUR62023705 LOC110717355

RNA processing > RNA modification > tRNA methylation > TRM6-TRM61 tRNA adenosine-methyltransferase complex > component TRM6 (2):
LOC110720564, LOC110685996
